414765.3 (emmamglass/ProbioticsAndWomensHealth): Biosynthesis of unsaturated fatty acids
Organism: Vibrio cidicii
3 reactions and 9 genes.
The model file names no subsystems; reactions are grouped by the subsystem or pathway that their identifiers have in BiGG, VMH, KEGG or MetaCyc, so a group may be only a fragment of its pathway.
Identifiers like vvy:VV2440 are KEGG genes, often of other species, which seem to stand in for this genome's matching genes.

1. rxn07725, EC 4.2.1.-
   (6Z,9Z,12Z,15Z,18Z,21Z)-3-Hydroxytetracosahexa-6,9,12,15,18,21- enoyl-CoA <=> (2E,6Z,9Z,12Z,15Z,18Z,21Z)-Tetracosahepta-2,6,9,12,15,18,21-enoyl- CoA + H2O  (cytosol)
   Genes: vvy:VV2440 or vvu:VV1_0981

2. rxn07741, EC 4.2.1.-
   (6Z,9Z,12Z,15Z,18Z)-3-Hydroxytetracosapenta-6,9,12,15,18-enoyl-CoA <=> (2E,6Z,9Z,12Z,15Z,18Z)-Tetracosahexa-2,6,9,12,15,18-enoyl-CoA + H2O  (cytosol)
   Genes: vvy:VV2440 or vvu:VV1_0981

3. rxn07573, EC 1.1.1.-
   3-Oxostearoyl-CoA + NADPH + H+ <=> 3-Hydroxystearoyl-CoA + NADP  (cytosol)
   Genes: vvy:VVA1037 or ilo:IL0093 or bao:BAMF_1956 or mhyd:GTQ55_08280 or vvu:VV1_3009 or nob:CW736_11850 or psyn:E9099_00145

Genes: vvy:VV2440, vvu:VV1_0981, vvy:VVA1037, ilo:IL0093, bao:BAMF_1956, mhyd:GTQ55_08280, vvu:VV1_3009, nob:CW736_11850, psyn:E9099_00145